Organism: Ktedonospora formicarum. Proteins placed by automatic annotation (unreviewed entries).

Sub-pathway: (S)-tetrahydrodipicolinate from L-aspartate
Step 1 of 4: aspartate kinase (EC 2.7.2.4). Genes: KSX_16480 (A0A8J3HYJ5)
  L-aspartate + ATP = 4-phospho-L-aspartate + ADP [RHEA:23776]

Sub-pathway: L-lysine from DL-2,6-diaminopimelate
Step 1 of 1: diaminopimelate decarboxylase (EC 4.1.1.20). Genes: lysA_1 (KSX_11820, A0A8J3HSR5), lysA_2 (KSX_37480, A0A8J3I2H6)
  meso-2,6-diaminopimelate + H(+) = L-lysine + CO2 [RHEA:15101]

Sub-pathway: LL-2,6-diaminopimelate from (S)-tetrahydrodipicolinate (succinylase route)
Step 3 of 3: succinyl-diaminopimelate desuccinylase (EC 3.5.1.18). Genes: KSX_56070 (A0A8J3I174)
  N-succinyl-(2S,6S)-2,6-diaminopimelate + H2O = (2S,6S)-2,6-diaminopimelate + succinate [RHEA:22608]

Pathway: L-lysine biosynthesis via DAP pathway (amino-acid biosynthesis) in Ktedonospora formicarum.
